# Protein modification > glycosylation > N-linked glycosylation > oligosaccharyl transferase (OST) complex > component OST4

Organism: Sorghum bicolor
Source: MapMan bin assignment (PLAZA 5.0)

Genes assigned to this bin (1):
- LOC110432882 (dolichyl-diphosphooligosaccharide--protein glycosyltransferase subunit 4A)

Identifier: 18.1.1.5.4
Parent bin: Protein modification > glycosylation > N-linked glycosylation > oligosaccharyl transferase (OST) complex
